# Cytoskeleton organisation > microtubular network > microtubule dynamics

Organism: Digitaria exilis
Source: MapMan bin assignment (PLAZA 5.0)

Cytoskeleton organisation > microtubular network > microtubule dynamics > microtubule (MT) plus-end-tracking (16):
- Dexi2A01G0028040
- Dexi2B01G0026630
- Dexi3A01G0030440
- Dexi3B01G0031800
- Dexi7A01G0016440
- Dexi7A01G0020500
- Dexi7A01G0020600
- Dexi7B01G0017030
- Dexi7B01G0021290
- Dexi8A01G0016010
- Dexi8B01G0014230
- Dexi9A01G0019280
- Dexi9A01G0019290
- Dexi9A01G0032450
- Dexi9B01G0018810
- Dexi9B01G0031200

Cytoskeleton organisation > microtubular network > microtubule dynamics > microtubule-stabilizing factor (WDL) (10):
Dexi1A01G0008250, Dexi1B01G0007930, Dexi2A01G0005290, Dexi4A01G0016930, Dexi8A01G0012870, Dexi8A01G0013820, Dexi8B01G0011580, Dexi8B01G0012470, Dexi9A01G0005060, Dexi9B01G0004810

Cytoskeleton organisation > microtubular network > microtubule dynamics > microtubule growth pause state regulator (SPR2) (2):
Dexi2A01G0028310, Dexi2B01G0027120

Cytoskeleton organisation > microtubular network > microtubule dynamics > cortical microtubule organisation (19):
- Dexi1A01G0010820
- Dexi1B01G0010170
- Dexi2A01G0023210
- Dexi2A01G0027700
- Dexi2A01G0031810
- Dexi2B01G0021870
- Dexi2B01G0026290
- Dexi2B01G0030660
- Dexi3A01G0004160
- Dexi3A01G0015880
- Dexi3B01G0004190
- Dexi5A01G0009840
- Dexi5A01G0027490
- Dexi5B01G0010140
- Dexi5B01G0027700
- Dexi6A01G0020100
- Dexi6B01G0019140
- Dexi8A01G0004560
- Dexi8B01G0004010

Identifier: 20.1.5
Parent bin: Cytoskeleton organisation > microtubular network
Child terms with annotated genes: Cytoskeleton organisation > microtubular network > microtubule dynamics > microtubule (MT) plus-end-tracking (16); Cytoskeleton organisation > microtubular network > microtubule dynamics > microtubule-stabilizing factor (WDL) (10); Cytoskeleton organisation > microtubular network > microtubule dynamics > microtubule growth pause state regulator (SPR2) (2); Cytoskeleton organisation > microtubular network > microtubule dynamics > cortical microtubule organisation (19)
